A KEGG organism pathway
Organism: Brachyspira pilosicoli WesB (Prokaryotes > Bacteria > Spirochaetota > Brachyspira)
Genes are placed on KEGG's reference pathway by orthology. The organism may not use every step.

Genes
  nth (WESB_1969): endonuclease III [K10773; EC 3.2.2.-, 4.2.99.18]
  WESB_0854: formamidopyrimidine D-glycolase [K10563; EC 3.2.2.23, 4.2.99.18]
  WESB_0767: 3-methyl-adenine-D-glycosylase I [K01246; EC 3.2.2.20]
  WESB_0438: uracil DNA glycosylase [K21929; EC 3.2.2.27]
  WESB_0093: exodeoxyribonuclease [K01142; EC 3.1.11.2]
  WESB_1378: DNA polymerase I [K02335; EC 2.7.7.7]
  recJ (WESB_0529): single-stranded-DNA-specific exonuclease [K07462; EC 3.1.-.-]
  dnlJ (WESB_2137): NAD-dependent DNA ligase [K01972; EC 6.5.1.2]

The pathway described above: Base excision repair - Brachyspira pilosicoli WesB
KEGG pathway bpw03410
Class: Genetic Information Processing > Replication and repair

Base excision repair (BER) is the predominant DNA damage repair pathway for the processing of small base lesions, derived from oxidation and alkylation damages. BER is normally defined as DNA repair initiated by lesion-specific DNA glycosylases and completed by either of the two sub-pathways: short-patch BER where only one nucleotide is replaced and long-patch BER where 2-13 nucleotides are replaced. Each sub-pathway of BER relies on the formation of protein complexes that assemble at the site of the DNA lesion and facilitate repair in a coordinated fashion. This process of complex formation appears to provide an increase in specificity and efficiency to the BER pathway, thereby facilitating the maintenance of genome integrity by preventing the accumulation of highly toxic repair intermediates.
